Organism: Pedobacter soli. Proteins placed by automatic annotation (unreviewed entries).

Member: UDP-3-O-(3-hydroxymyristoyl)glucosamine N-acyltransferase (EC 2.3.1.191). Genes: lpxD (SAMN04488024_103401, A0A1G6QN62)
  a UDP-3-O-[(3R)-3-hydroxyacyl]-alpha-D-glucosamine + a (3R)-hydroxyacyl-[ACP] = a UDP-2-N,3-O-bis[(3R)-3-hydroxyacyl]-alpha-D-glucosamine + holo-[ACP] + H(+) [RHEA:53836]

Pathway: LPS lipid A biosynthesis (bacterial outer membrane biogenesis) in Pedobacter soli.
